# Cell wall organisation > cell wall hydroxycinnamic acids > hydroxycinnamaldehyde dehydrogenase

Organism: Triticum turgidum
Source: MapMan bin assignment (PLAZA 5.0)

Genes assigned to this bin (7):
TRITD1Bv1G174500, TRITD7Av1G199670, TRITD7Bv1G146630, TRITD3Av1G239340, TRITD3Bv1G231640, TRITD7Av1G199680, TRITD1Av1G185980

Identifier: 21.5.1
Parent bin: Cell wall organisation > cell wall hydroxycinnamic acids
